A KEGG organism pathway
Organism: Labeo rohita (rohu) (Eukaryotes > Animals > Fishes > Cypriniformes)
Derived from the reference map by orthology, which does not show that the pathway is active here.

## Reaction sequence 1
1. Acyl-CoA + Acetyl-CoA => 3-Oxoacyl-CoA. Acyl-CoA + Acetyl-CoA <=> CoA + 3-Oxoacyl-CoA (R00391, EC 2.3.1.16). Catalysed by acetyl-CoA acyltransferase 2: acaa2 (127170258); acetyl-CoA acyltransferase: hadhb (127182946).
2. 3-Oxoacyl-CoA <=> (3S)-3-Hydroxyacyl-CoA. (3S)-3-Hydroxyacyl-CoA + NAD+ <=> 3-Oxoacyl-CoA + NADH + H+ (R01778, EC 1.1.1.211, 1.1.1.35). Catalysed by 3-hydroxyacyl-CoA dehydrogenase: hadh (127171473); enoyl-CoA hydratase / long-chain 3-hydroxyacyl-CoA dehydrogenase: hadhab (127179432), hadhaa (127182941).
3. (3S)-3-Hydroxyacyl-CoA <=> trans-2,3-Dehydroacyl-CoA. (3S)-3-Hydroxyacyl-CoA <=> trans-2,3-Dehydroacyl-CoA + H2O (R02685, EC 4.2.1.17). Catalysed by enoyl-CoA hydratase: echs1 (127175633); enoyl-CoA hydratase / long-chain 3-hydroxyacyl-CoA dehydrogenase: hadhab, hadhaa.
4. trans-2,3-Dehydroacyl-CoA => Acyl-CoA. Acyl-CoA + NADP+ <=> trans-2,3-Dehydroacyl-CoA + NADPH + H+ (R07162, EC 1.3.1.38). Catalysed by mitochondrial enoyl-[acyl-carrier protein] reductase / trans-2-enoyl-CoA reductase: mecr (127178456), 127182907.
5. From the substrate of step 1: Butanoyl-CoA + Acetyl-CoA => 3-Oxohexanoyl-CoA. Acetyl-CoA + Butanoyl-CoA <=> CoA + 3-Oxohexanoyl-CoA (R01177, EC 2.3.1.16). Catalysed by acetyl-CoA acyltransferase 2: acaa2; acetyl-CoA acyltransferase: hadhb.
6. 3-Oxohexanoyl-CoA <=> (S)-Hydroxyhexanoyl-CoA. (S)-Hydroxyhexanoyl-CoA + NAD+ <=> 3-Oxohexanoyl-CoA + NADH + H+ (R04748, EC 1.1.1.211, 1.1.1.35). Catalysed by 3-hydroxyacyl-CoA dehydrogenase: hadh; enoyl-CoA hydratase / long-chain 3-hydroxyacyl-CoA dehydrogenase: hadhab, hadhaa.
7. (S)-Hydroxyhexanoyl-CoA <=> trans-Hex-2-enoyl-CoA. (S)-Hydroxyhexanoyl-CoA <=> trans-Hex-2-enoyl-CoA + H2O (R04749, EC 4.2.1.17). Catalysed by enoyl-CoA hydratase: echs1; enoyl-CoA hydratase / long-chain 3-hydroxyacyl-CoA dehydrogenase: hadhab, hadhaa.
8. trans-Hex-2-enoyl-CoA => Hexanoyl-CoA. trans-Hex-2-enoyl-CoA + NADPH + H+ <=> Hexanoyl-CoA + NADP+ (R06985, EC 1.3.1.38). Catalysed by mitochondrial enoyl-[acyl-carrier protein] reductase / trans-2-enoyl-CoA reductase: mecr, 127182907.
9. Hexanoyl-CoA + Acetyl-CoA => 3-Oxooctanoyl-CoA. Hexanoyl-CoA + Acetyl-CoA <=> CoA + 3-Oxooctanoyl-CoA (R04747, EC 2.3.1.16). Catalysed by acetyl-CoA acyltransferase 2: acaa2; acetyl-CoA acyltransferase: hadhb.
10. 3-Oxooctanoyl-CoA <=> (S)-3-Hydroxyoctanoyl-CoA. (S)-3-Hydroxyoctanoyl-CoA + NAD+ <=> 3-Oxooctanoyl-CoA + NADH + H+ (R04745, EC 1.1.1.211, 1.1.1.35). Catalysed by 3-hydroxyacyl-CoA dehydrogenase: hadh; enoyl-CoA hydratase / long-chain 3-hydroxyacyl-CoA dehydrogenase: hadhab, hadhaa.
11. (S)-3-Hydroxyoctanoyl-CoA <=> trans-Oct-2-enoyl-CoA. (S)-3-Hydroxyoctanoyl-CoA <=> trans-Oct-2-enoyl-CoA + H2O (R04746, EC 4.2.1.17). Catalysed by enoyl-CoA hydratase: echs1; enoyl-CoA hydratase / long-chain 3-hydroxyacyl-CoA dehydrogenase: hadhab, hadhaa.
12. trans-Oct-2-enoyl-CoA => Octanoyl-CoA. Octanoyl-CoA + NADP+ <=> trans-Oct-2-enoyl-CoA + NADPH + H+ (R03776, EC 1.3.1.38). Catalysed by mitochondrial enoyl-[acyl-carrier protein] reductase / trans-2-enoyl-CoA reductase: mecr, 127182907.
13. Octanoyl-CoA + Acetyl-CoA => 3-Oxodecanoyl-CoA. Octanoyl-CoA + Acetyl-CoA <=> CoA + 3-Oxodecanoyl-CoA (R03778, EC 2.3.1.16). Catalysed by acetyl-CoA acyltransferase 2: acaa2; acetyl-CoA acyltransferase: hadhb.
14. 3-Oxodecanoyl-CoA <=> (S)-Hydroxydecanoyl-CoA. (S)-Hydroxydecanoyl-CoA + NAD+ <=> 3-Oxodecanoyl-CoA + NADH + H+ (R04743, EC 1.1.1.211, 1.1.1.35). Catalysed by 3-hydroxyacyl-CoA dehydrogenase: hadh; enoyl-CoA hydratase / long-chain 3-hydroxyacyl-CoA dehydrogenase: hadhab, hadhaa.
15. (S)-Hydroxydecanoyl-CoA <=> trans-Dec-2-enoyl-CoA. (S)-Hydroxydecanoyl-CoA <=> trans-Dec-2-enoyl-CoA + H2O (R04744, EC 4.2.1.17). Catalysed by enoyl-CoA hydratase: echs1; enoyl-CoA hydratase / long-chain 3-hydroxyacyl-CoA dehydrogenase: hadhab, hadhaa.
16. trans-Dec-2-enoyl-CoA => Decanoyl-CoA. Decanoyl-CoA + NADP+ <=> trans-Dec-2-enoyl-CoA + NADPH + H+ (R04753, EC 1.3.1.38). Catalysed by mitochondrial enoyl-[acyl-carrier protein] reductase / trans-2-enoyl-CoA reductase: mecr, 127182907.
17. Decanoyl-CoA + Acetyl-CoA => 3-Oxododecanoyl-CoA. Decanoyl-CoA + Acetyl-CoA <=> CoA + 3-Oxododecanoyl-CoA (R04742, EC 2.3.1.16). Catalysed by acetyl-CoA acyltransferase 2: acaa2; acetyl-CoA acyltransferase: hadhb.
18. 3-Oxododecanoyl-CoA <=> (S)-3-Hydroxydodecanoyl-CoA. (S)-3-Hydroxydodecanoyl-CoA + NAD+ <=> 3-Oxododecanoyl-CoA + NADH + H+ (R04741, EC 1.1.1.211, 1.1.1.35). Catalysed by 3-hydroxyacyl-CoA dehydrogenase: hadh; enoyl-CoA hydratase / long-chain 3-hydroxyacyl-CoA dehydrogenase: hadhab, hadhaa.
19. (S)-3-Hydroxydodecanoyl-CoA <=> 2-trans-Dodecenoyl-CoA. (S)-3-Hydroxydodecanoyl-CoA <=> 2-trans-Dodecenoyl-CoA + H2O (R04170, EC 4.2.1.17). Catalysed by enoyl-CoA hydratase: echs1; enoyl-CoA hydratase / long-chain 3-hydroxyacyl-CoA dehydrogenase: hadhab, hadhaa.
20. 2-trans-Dodecenoyl-CoA => Lauroyl-CoA. Lauroyl-CoA + NADP+ <=> 2-trans-Dodecenoyl-CoA + NADPH + H+ (R03856, EC 1.3.1.38). Catalysed by mitochondrial enoyl-[acyl-carrier protein] reductase / trans-2-enoyl-CoA reductase: mecr, 127182907.
21. Lauroyl-CoA + Acetyl-CoA => 3-Oxotetradecanoyl-CoA. Lauroyl-CoA + Acetyl-CoA <=> CoA + 3-Oxotetradecanoyl-CoA (R03858, EC 2.3.1.16). Catalysed by acetyl-CoA acyltransferase 2: acaa2; acetyl-CoA acyltransferase: hadhb.
22. 3-Oxotetradecanoyl-CoA <=> (S)-3-Hydroxytetradecanoyl-CoA. (S)-3-Hydroxytetradecanoyl-CoA + NAD+ <=> 3-Oxotetradecanoyl-CoA + NADH (R04739, EC 1.1.1.211, 1.1.1.35). Catalysed by 3-hydroxyacyl-CoA dehydrogenase: hadh; enoyl-CoA hydratase / long-chain 3-hydroxyacyl-CoA dehydrogenase: hadhab, hadhaa.
23. (S)-3-Hydroxytetradecanoyl-CoA <=> trans-Tetradec-2-enoyl-CoA. (S)-3-Hydroxytetradecanoyl-CoA <=> trans-Tetradec-2-enoyl-CoA + H2O (R04740, EC 4.2.1.17). Catalysed by enoyl-CoA hydratase: echs1; enoyl-CoA hydratase / long-chain 3-hydroxyacyl-CoA dehydrogenase: hadhab, hadhaa.
24. trans-Tetradec-2-enoyl-CoA => Tetradecanoyl-CoA. Tetradecanoyl-CoA + NADP+ <=> trans-Tetradec-2-enoyl-CoA + NADPH + H+ (R03989, EC 1.3.1.38). Catalysed by mitochondrial enoyl-[acyl-carrier protein] reductase / trans-2-enoyl-CoA reductase: mecr, 127182907.
25. Tetradecanoyl-CoA + Acetyl-CoA => 3-Oxopalmitoyl-CoA. Tetradecanoyl-CoA + Acetyl-CoA <=> CoA + 3-Oxopalmitoyl-CoA (R03991, EC 2.3.1.16). Catalysed by acetyl-CoA acyltransferase 2: acaa2; acetyl-CoA acyltransferase: hadhb.
26. 3-Oxopalmitoyl-CoA <=> (S)-3-Hydroxyhexadecanoyl-CoA. (S)-3-Hydroxyhexadecanoyl-CoA + NAD+ <=> 3-Oxopalmitoyl-CoA + NADH + H+ (R04737, EC 1.1.1.211, 1.1.1.35). Catalysed by 3-hydroxyacyl-CoA dehydrogenase: hadh; enoyl-CoA hydratase / long-chain 3-hydroxyacyl-CoA dehydrogenase: hadhab, hadhaa.
27. (S)-3-Hydroxyhexadecanoyl-CoA <=> trans-Hexadec-2-enoyl-CoA. (S)-3-Hydroxyhexadecanoyl-CoA <=> trans-Hexadec-2-enoyl-CoA + H2O (R04738, EC 4.2.1.17). Catalysed by enoyl-CoA hydratase: echs1; enoyl-CoA hydratase / long-chain 3-hydroxyacyl-CoA dehydrogenase: hadhab, hadhaa.
28. trans-Hexadec-2-enoyl-CoA => Palmitoyl-CoA. Palmitoyl-CoA + NADP+ <=> trans-Hexadec-2-enoyl-CoA + NADPH + H+ (R01278, EC 1.3.1.38). Catalysed by mitochondrial enoyl-[acyl-carrier protein] reductase / trans-2-enoyl-CoA reductase: mecr, 127182907.

## Further reactions
  Palmitoyl-CoA => Hexadecanoic acid. Palmitoyl-CoA + H2O <=> CoA + Hexadecanoic acid (R01274, EC 3.1.2.2, 3.1.2.22). Catalysed by acyl-coenzyme A thioesterase 1/2/4: acot19 (127157115), acot20 (127183339); palmitoyl-protein thioesterase: ppt2b (127161487), ppt2a.2 (127176862), ppt1 (127182411); acyl-coenzyme A thioesterase 7: acot7 (127169211).
  Malonyl-CoA + Very-long-chain acyl-CoA => Very-long-chain 3-oxoacyl-CoA. Very-long-chain acyl-CoA + Malonyl-CoA <=> Very-long-chain 3-oxoacyl-CoA + CO2 + CoA (R10825, EC 2.3.1.199). Catalysed by elongation of very long chain fatty acids protein 6: elovl6l (127174669), elovl6 (127176265); elongation of very long chain fatty acids protein 2: elovl2 (127155682); elongation of very long chain fatty acids protein 5: elovl5 (127174784); elongation of very long chain fatty acids protein 1: elovl1a (127172738), elovl1b (127172855); elongation of very long chain fatty acids protein 4: elovl4b (127154987), elovl8b (127169539), elovl8a (127176865), elovl4a (127178872); elongation of very long chain fatty acids protein 7: elovl7a (127169801), elovl7b (127171496).
  Very-long-chain 3-oxoacyl-CoA => Very-long-chain (3R)-3-hydroxyacyl-CoA. Very-long-chain (3R)-3-hydroxyacyl-CoA + NADP+ <=> Very-long-chain 3-oxoacyl-CoA + NADPH + H+ (R10826, EC 1.1.1.330). Catalysed by 17beta-estradiol 17-dehydrogenase / very-long-chain 3-oxoacyl-CoA reductase: hsd17b12a (127157062), hsd20b2 (127166186), hsd17b12b (127168373).
  Very-long-chain (3R)-3-hydroxyacyl-CoA => Very-long-chain trans-2,3-dehydroacyl-CoA. Very-long-chain (3R)-3-hydroxyacyl-CoA <=> Very-long-chain trans-2,3-dehydroacyl-CoA + H2O (R10827, EC 4.2.1.134). Catalysed by very-long-chain (3R)-3-hydroxyacyl-CoA dehydratase: hacd1 (127168771), hacd4 (127168912), hacd2 (127170871), hacd3 (127180697).
  Very-long-chain trans-2,3-dehydroacyl-CoA => Long-chain acyl-CoA. Very-long-chain acyl-CoA + NADP+ <=> Very-long-chain trans-2,3-dehydroacyl-CoA + NADPH + H+ (R10828, EC 1.3.1.93). Catalysed by very-long-chain enoyl-CoA reductase: tecrl2a (127155585), tecra (127159429), tecrb (127177638), tecrl2b (127181132).
  Long-chain acyl-CoA => Long-chain fatty acid. Long-chain acyl-CoA + H2O <=> Long-chain fatty acid + CoA (R09450, EC 3.1.2.2). Catalysed by acyl-coenzyme A thioesterase 1/2/4: acot19, acot20; acyl-coenzyme A thioesterase THEM4: them4 (127179061); acyl-coenzyme A thioesterase 7: acot7; acyl-coenzyme A thioesterase MBLAC2: mblac2 (127164909).

## Compounds on the reference map, across all species
Acetyl-CoA; Acyl-CoA; Malonyl-CoA; Butanoyl-CoA; Palmitoyl-CoA; Fatty acid; Hexadecanoic acid; 3-Oxoacyl-CoA; 2,3-Dehydroacyl-CoA; Long-chain fatty acid; (3S)-3-Hydroxyacyl-CoA; trans-2,3-Dehydroacyl-CoA; Lauroyl-CoA; Octanoyl-CoA; Tetradecanoyl-CoA; Long-chain acyl-CoA; 2-trans-Dodecenoyl-CoA; (S)-3-Hydroxyhexadecanoyl-CoA; 3-Oxopalmitoyl-CoA; (S)-3-Hydroxytetradecanoyl-CoA; 3-Oxotetradecanoyl-CoA; (S)-3-Hydroxydodecanoyl-CoA; 3-Oxododecanoyl-CoA; (S)-Hydroxydecanoyl-CoA; 3-Oxodecanoyl-CoA; (S)-3-Hydroxyoctanoyl-CoA; 3-Oxooctanoyl-CoA; (S)-Hydroxyhexanoyl-CoA; 3-Oxohexanoyl-CoA; Hexanoyl-CoA; trans-Hex-2-enoyl-CoA; trans-Hexadec-2-enoyl-CoA; trans-Tetradec-2-enoyl-CoA; Decanoyl-CoA; trans-Dec-2-enoyl-CoA; trans-Oct-2-enoyl-CoA; Very-long-chain acyl-CoA; Very-long-chain 3-oxoacyl-CoA; Very-long-chain (3R)-3-hydroxyacyl-CoA; Very-long-chain trans-2,3-dehydroacyl-CoA

Name of this pathway: Fatty acid elongation - Labeo rohita (rohu)
KEGG pathway lroh00062
Class: Metabolism > Lipid metabolism

## Modules complete in this genome
  Fatty acid elongation in endoplasmic reticulum (M00415)
  Fatty acid elongation in mitochondria (M00085)

## Related pathways
  Fatty acid degradation
